Organism: Daucus carota
Source: MapMan bin assignment (PLAZA 5.0)

SYP1-group component (11):
DCAR_027283, DCAR_016914, DCAR_021227, DCAR_019284, DCAR_009730, DCAR_025951, DCAR_017301, DCAR_020692, DCAR_012949, DCAR_024230, DCAR_013472

SYP2-group component (2):
DCAR_004284, DCAR_008241

SYP3-group component (2):
DCAR_011799, DCAR_028731

SYP4-group component (1):
DCAR_005411

SYP8-group component (1):
DCAR_011775

MapMan bin: Vesicle trafficking > post-Golgi trafficking > target membrane fusion > membrane fusion complexes > Qa-type SNARE components
Identifier: 22.3.5.1.1
Parent bin: Vesicle trafficking > post-Golgi trafficking > target membrane fusion > membrane fusion complexes
Child terms with annotated genes: Vesicle trafficking > post-Golgi trafficking > target membrane fusion > membrane fusion complexes > Qa-type SNARE components > SYP1-group component (11); Vesicle trafficking > post-Golgi trafficking > target membrane fusion > membrane fusion complexes > Qa-type SNARE components > SYP2-group component (2); Vesicle trafficking > post-Golgi trafficking > target membrane fusion > membrane fusion complexes > Qa-type SNARE components > SYP3-group component (2); Vesicle trafficking > post-Golgi trafficking > target membrane fusion > membrane fusion complexes > Qa-type SNARE components > SYP4-group component (1); Vesicle trafficking > post-Golgi trafficking > target membrane fusion > membrane fusion complexes > Qa-type SNARE components > SYP8-group component (1)
